# Thhalv10008283m.g targets

Organism: Eutrema salsugineum
Source: PlantRegMap
Method: promoter motif matches that lie in conserved elements or pass the FunTFBS conservation filter

Targets with a functional binding site (FunTFBS) (51):
Thhalv10003038m.g, Thhalv10005118m.g, Thhalv10028254m.g, Thhalv10004803m.g, Thhalv10008101m.g, Thhalv10015815m.g, Thhalv10011865m.g, Thhalv10009605m.g, Thhalv10020471m.g, Thhalv10019672m.g, Thhalv10013195m.g, Thhalv10018267m.g, Thhalv10000538m.g, Thhalv10024934m.g, Thhalv10022124m.g, Thhalv10011840m.g, Thhalv10026680m.g, Thhalv10027024m.g, Thhalv10008444m.g, Thhalv10007060m.g, Thhalv10009505m.g, Thhalv10023017m.g, Thhalv10027937m.g, Thhalv10006472m.g, Thhalv10007536m.g,
Thhalv10026410m.g, Thhalv10018813m.g, Thhalv10011143m.g, Thhalv10018478m.g, Thhalv10019019m.g, Thhalv10022893m.g, Thhalv10024194m.g, Thhalv10024402m.g, Thhalv10013637m.g, Thhalv10018866m.g, Thhalv10020867m.g, Thhalv10026604m.g, Thhalv10022557m.g, Thhalv10029447m.g, Thhalv10022703m.g, Thhalv10001781m.g, Thhalv10024336m.g, Thhalv10017988m.g, Thhalv10027727m.g, Thhalv10004987m.g, Thhalv10008796m.g, Thhalv10020567m.g, Thhalv10001189m.g, Thhalv10025856m.g, Thhalv10024286m.g,
Thhalv10004435m.g

Targets with a motif in a conserved element (410):
Thhalv10023112m.g, Thhalv10009742m.g, Thhalv10004097m.g, Thhalv10006025m.g, Thhalv10013783m.g, Thhalv10009918m.g, Thhalv10003139m.g, Thhalv10017308m.g, Thhalv10020343m.g, Thhalv10001891m.g, Thhalv10005220m.g, Thhalv10008819m.g, Thhalv10027994m.g, Thhalv10009299m.g, Thhalv10019862m.g, Thhalv10009530m.g, Thhalv10010040m.g, Thhalv10019188m.g, Thhalv10025838m.g, Thhalv10006473m.g, Thhalv10021563m.g, Thhalv10016777m.g, Thhalv10016936m.g, Thhalv10022209m.g, Thhalv10010565m.g,
Thhalv10025274m.g, Thhalv10012962m.g, Thhalv10004400m.g, Thhalv10009744m.g, Thhalv10021887m.g, Thhalv10029029m.g, Thhalv10002522m.g, Thhalv10024377m.g, Thhalv10009380m.g, Thhalv10027699m.g, Thhalv10029174m.g, Thhalv10008016m.g, Thhalv10025450m.g, Thhalv10017143m.g, Thhalv10015037m.g, Thhalv10024865m.g, Thhalv10013824m.g, Thhalv10017569m.g, Thhalv10007267m.g, Thhalv10028564m.g, Thhalv10010243m.g, Thhalv10022776m.g, Thhalv10003965m.g, Thhalv10013830m.g, Thhalv10015835m.g,
Thhalv10016551m.g, Thhalv10024449m.g, Thhalv10018537m.g, Thhalv10020543m.g, Thhalv10015457m.g, Thhalv10009010m.g, Thhalv10025652m.g, Thhalv10020270m.g, Thhalv10012533m.g, Thhalv10013666m.g, Thhalv10004575m.g, Thhalv10005960m.g, Thhalv10008068m.g, Thhalv10011011m.g, Thhalv10021164m.g, Thhalv10000464m.g, Thhalv10024196m.g, Thhalv10015322m.g, Thhalv10024554m.g, Thhalv10019695m.g, Thhalv10017501m.g, Thhalv10022201m.g, Thhalv10018165m.g, Thhalv10008171m.g, Thhalv10017944m.g,
Thhalv10014140m.g, Thhalv10024165m.g, Thhalv10011346m.g, Thhalv10007900m.g, Thhalv10010914m.g, Thhalv10012445m.g, Thhalv10022040m.g, Thhalv10022300m.g, Thhalv10027035m.g, Thhalv10009076m.g, Thhalv10014056m.g, Thhalv10009117m.g, Thhalv10001642m.g, Thhalv10009308m.g, Thhalv10012681m.g, Thhalv10011551m.g, Thhalv10005761m.g, Thhalv10006126m.g, Thhalv10010606m.g, Thhalv10007863m.g, Thhalv10018442m.g, Thhalv10023141m.g, Thhalv10017409m.g, Thhalv10011163m.g, Thhalv10003891m.g,
Thhalv10027168m.g, Thhalv10022278m.g, Thhalv10011049m.g, Thhalv10028292m.g, Thhalv10010015m.g, Thhalv10019498m.g, Thhalv10005370m.g, Thhalv10022647m.g, Thhalv10026144m.g, Thhalv10005973m.g, Thhalv10016870m.g, Thhalv10014118m.g, Thhalv10025875m.g, Thhalv10005768m.g, Thhalv10028871m.g, Thhalv10027417m.g, Thhalv10003275m.g, Thhalv10005898m.g, Thhalv10004767m.g, Thhalv10025060m.g, Thhalv10007253m.g, Thhalv10017072m.g, Thhalv10001296m.g, Thhalv10027647m.g, Thhalv10019432m.g,
Thhalv10015866m.g, Thhalv10003628m.g, Thhalv10027705m.g, Thhalv10027199m.g, Thhalv10028641m.g, Thhalv10022415m.g, Thhalv10021548m.g, Thhalv10001399m.g, Thhalv10028669m.g, Thhalv10026600m.g, Thhalv10022434m.g, Thhalv10019700m.g, Thhalv10025278m.g, Thhalv10015445m.g, Thhalv10004740m.g, Thhalv10013662m.g, Thhalv10017132m.g, Thhalv10009894m.g, Thhalv10026028m.g, Thhalv10025616m.g, Thhalv10022630m.g, Thhalv10009143m.g, Thhalv10008642m.g, Thhalv10027731m.g, Thhalv10005951m.g,
Thhalv10008873m.g, Thhalv10003835m.g, Thhalv10020923m.g, Thhalv10028263m.g, Thhalv10011678m.g, Thhalv10010121m.g, Thhalv10003535m.g, Thhalv10022536m.g, Thhalv10024337m.g, Thhalv10016271m.g, Thhalv10021386m.g, Thhalv10028744m.g, Thhalv10001131m.g, Thhalv10011295m.g, Thhalv10028364m.g, Thhalv10024645m.g, Thhalv10026787m.g, Thhalv10001213m.g, Thhalv10012528m.g, Thhalv10006684m.g, Thhalv10023091m.g, Thhalv10022555m.g, Thhalv10026959m.g, Thhalv10008443m.g, Thhalv10011936m.g,
Thhalv10026971m.g, Thhalv10011408m.g, Thhalv10026342m.g, Thhalv10018541m.g, Thhalv10025845m.g, Thhalv10004922m.g, Thhalv10009952m.g, Thhalv10009328m.g, Thhalv10027050m.g, Thhalv10004159m.g, Thhalv10027072m.g, Thhalv10004744m.g, Thhalv10007766m.g, Thhalv10001573m.g, Thhalv10001760m.g, Thhalv10026008m.g, Thhalv10015102m.g, Thhalv10017443m.g, Thhalv10010777m.g, Thhalv10010832m.g, Thhalv10029095m.g, Thhalv10021004m.g, Thhalv10027122m.g, Thhalv10022661m.g, Thhalv10013483m.g,
Thhalv10010732m.g, Thhalv10017901m.g, Thhalv10025427m.g, Thhalv10017644m.g, Thhalv10007560m.g, Thhalv10003839m.g, Thhalv10019426m.g, Thhalv10018918m.g, Thhalv10016137m.g, Thhalv10021156m.g, Thhalv10004991m.g, Thhalv10004831m.g, Thhalv10012449m.g, Thhalv10027216m.g, Thhalv10008639m.g, Thhalv10002583m.g, Thhalv10013827m.g, Thhalv10019405m.g, Thhalv10015715m.g, Thhalv10010639m.g, Thhalv10004088m.g, Thhalv10014152m.g, Thhalv10027264m.g, Thhalv10019217m.g, Thhalv10013530m.g,
Thhalv10001791m.g, Thhalv10023971m.g, Thhalv10002918m.g, Thhalv10028986m.g, Thhalv10025767m.g, Thhalv10027346m.g, Thhalv10009880m.g, Thhalv10013720m.g, Thhalv10026791m.g, Thhalv10024376m.g, Thhalv10017765m.g, Thhalv10015281m.g, Thhalv10017315m.g, Thhalv10006748m.g, Thhalv10023730m.g, Thhalv10016774m.g, Thhalv10023405m.g, Thhalv10001634m.g, Thhalv10022275m.g, Thhalv10006253m.g, Thhalv10013658m.g, Thhalv10002838m.g, Thhalv10011902m.g, Thhalv10013668m.g, Thhalv10013905m.g,
Thhalv10018995m.g, Thhalv10013729m.g, Thhalv10020784m.g, Thhalv10019569m.g, Thhalv10001488m.g, Thhalv10001716m.g, Thhalv10012288m.g, Thhalv10027433m.g, Thhalv10018343m.g, Thhalv10014494m.g, Thhalv10024382m.g, Thhalv10003413m.g, Thhalv10008405m.g, Thhalv10005016m.g, Thhalv10009217m.g, Thhalv10021776m.g, Thhalv10007651m.g, Thhalv10009309m.g, Thhalv10004207m.g, Thhalv10024783m.g, Thhalv10028841m.g, Thhalv10011122m.g, Thhalv10017156m.g, Thhalv10015330m.g, Thhalv10019477m.g,
Thhalv10028843m.g, Thhalv10006747m.g, Thhalv10019527m.g, Thhalv10015850m.g, Thhalv10008921m.g, Thhalv10011045m.g, Thhalv10024734m.g, Thhalv10025390m.g, Thhalv10003765m.g, Thhalv10005283m.g, Thhalv10025356m.g, Thhalv10006505m.g, Thhalv10011834m.g, Thhalv10015647m.g, Thhalv10003968m.g, Thhalv10019463m.g, Thhalv10011061m.g, Thhalv10006045m.g, Thhalv10005448m.g, Thhalv10018622m.g, Thhalv10012325m.g, Thhalv10000227m.g, Thhalv10018594m.g, Thhalv10000288m.g, Thhalv10013334m.g,
Thhalv10021077m.g, Thhalv10007737m.g, Thhalv10026657m.g, Thhalv10005673m.g, Thhalv10021911m.g, Thhalv10025077m.g, Thhalv10019904m.g, Thhalv10024219m.g, Thhalv10001400m.g, Thhalv10017161m.g, Thhalv10014177m.g, Thhalv10018212m.g, Thhalv10020993m.g, Thhalv10015396m.g, Thhalv10013291m.g, Thhalv10005239m.g, Thhalv10025186m.g, Thhalv10013099m.g, Thhalv10013484m.g, Thhalv10018706m.g, Thhalv10004509m.g, Thhalv10014884m.g, Thhalv10013745m.g, Thhalv10009321m.g, Thhalv10020809m.g,
Thhalv10025979m.g, Thhalv10006258m.g, Thhalv10006956m.g, Thhalv10014483m.g, Thhalv10010656m.g, Thhalv10009441m.g, Thhalv10010059m.g, Thhalv10011357m.g, Thhalv10001438m.g, Thhalv10012777m.g, Thhalv10021306m.g, Thhalv10012317m.g, Thhalv10017498m.g, Thhalv10010478m.g, Thhalv10020987m.g, Thhalv10017833m.g, Thhalv10021264m.g, Thhalv10000253m.g, Thhalv10026034m.g, Thhalv10022277m.g, Thhalv10002400m.g, Thhalv10010768m.g, Thhalv10028649m.g, Thhalv10018443m.g, Thhalv10016911m.g,
Thhalv10007232m.g, Thhalv10022357m.g, Thhalv10025564m.g, Thhalv10013319m.g, Thhalv10001529m.g, Thhalv10004010m.g, Thhalv10011051m.g, Thhalv10000147m.g, Thhalv10001679m.g, Thhalv10016859m.g, Thhalv10012748m.g, Thhalv10019654m.g, Thhalv10019427m.g, Thhalv10016482m.g, Thhalv10026470m.g, Thhalv10005230m.g, Thhalv10016196m.g, Thhalv10000774m.g, Thhalv10025622m.g, Thhalv10010784m.g, Thhalv10013981m.g, Thhalv10003647m.g, Thhalv10004485m.g, Thhalv10010679m.g, Thhalv10010576m.g,
Thhalv10015743m.g, Thhalv10021897m.g, Thhalv10002675m.g, Thhalv10011512m.g, Thhalv10024610m.g, Thhalv10018913m.g, Thhalv10017284m.g, Thhalv10016366m.g, Thhalv10016195m.g, Thhalv10008792m.g, Thhalv10008273m.g, Thhalv10026132m.g, Thhalv10004732m.g, Thhalv10010909m.g, Thhalv10006858m.g, Thhalv10007288m.g, Thhalv10026051m.g, Thhalv10010560m.g, Thhalv10007812m.g, Thhalv10018690m.g, Thhalv10013464m.g, Thhalv10029066m.g, Thhalv10025672m.g, Thhalv10029201m.g, Thhalv10024358m.g,
Thhalv10006183m.g, Thhalv10011918m.g, Thhalv10013383m.g, Thhalv10027899m.g, Thhalv10002723m.g, Thhalv10026765m.g, Thhalv10011616m.g, Thhalv10002816m.g, Thhalv10024716m.g, Thhalv10018994m.g
